5-phospho-alpha-D-ribose 1-diphosphate biosynthesis in Mycobacterium [tuberculosis] TKK-01-0051

Class: Metabolic intermediate biosynthesis. Proteins placed by automatic annotation (unreviewed entries).

Sub-pathway: 5-phospho-alpha-D-ribose 1-diphosphate from D-ribose 5-phosphate (route I)
Step 1 of 1: ribose-phosphate diphosphokinase (EC 2.7.6.1). Genes: prs (K875_04780, A0A051TQJ4)
  D-ribose 5-phosphate + ATP = 5-phospho-alpha-D-ribose 1-diphosphate + AMP + H(+) [RHEA:15609]
